Fatty acid degradation - Trichodesmium erythraeum
KEGG pathway ter00071
Organism: Trichodesmium erythraeum (Prokaryotes > Bacteria > Cyanobacteriota > Trichodesmium)
Genes are placed on KEGG's reference pathway by orthology. The organism may not use every step.
Class: Metabolism > Lipid metabolism

Reactions:
* Hexadecanoic acid <=> Palmitoyl-CoA. ATP + Hexadecanoic acid + CoA <=> AMP + Palmitoyl-CoA + Diphosphate (R01280, EC 6.2.1.3). Catalysed by long-chain-fatty-acid---CoA ligase: Tery_1829.
* Primary alcohol <=> Aldehyde. Primary alcohol + NAD+ <=> Aldehyde + NADH + H+ (R00623, EC 1.1.1.1). Catalysed by S-(hydroxymethyl)glutathione dehydrogenase / alcohol dehydrogenase: Tery_2840.
* Aldehyde <=> Fatty acid. Aldehyde + NAD+ + H2O <=> Fatty acid + NADH + H+ (R00631, EC 1.2.1.3). Catalysed by aldehyde dehydrogenase (NAD+): Tery_2599, Tery_2652.

Modules complete in this genome:
* beta-Oxidation, acyl-CoA synthesis (M00086)
